Organism: Beta vulgaris
Source: MapMan bin assignment (PLAZA 5.0)

Genes assigned to this bin (5):
EL10Ac2g03985, EL10Ac4g09446, EL10Ac5g12211, EL10Ac1g00581, EL10Ac5g11065

MapMan bin: Protein homeostasis > proteolysis > serine-type peptidase activities > S16-class protease (LON)
Identifier: 19.4.2.4
Parent bin: Protein homeostasis > proteolysis > serine-type peptidase activities
